Regulon: SapurV1A.0004s0390 targets (part 2 of 5)
Species: Salix purpurea
Database: PlantRegMap
Method: promoter scan with the factor's binding motif, no further support

Genes with the motif in their promoter, continued:
SapurV1A.0767s0130, SapurV1A.1758s0020, SapurV1A.0364s0030, SapurV1A.0186s0580, SapurV1A.2228s0030, SapurV1A.0976s0100, SapurV1A.4924s0010, SapurV1A.0037s0490, SapurV1A.0274s0050, SapurV1A.0085s0040, SapurV1A.0089s0170, SapurV1A.1388s0020, SapurV1A.0424s0180, SapurV1A.0036s0950, SapurV1A.0052s0810, SapurV1A.0057s0210, SapurV1A.0822s0100, SapurV1A.0390s0220, SapurV1A.0365s0160, SapurV1A.0511s0100, SapurV1A.0105s0430, SapurV1A.0974s0070, SapurV1A.0072s0470, SapurV1A.0720s0210, SapurV1A.0077s0400,
SapurV1A.0592s0110, SapurV1A.0532s0150, SapurV1A.0075s0150, SapurV1A.0442s0240, SapurV1A.1048s0040, SapurV1A.0596s0150, SapurV1A.2306s0040, SapurV1A.1464s0100, SapurV1A.0557s0200, SapurV1A.0477s0150, SapurV1A.0115s0400, SapurV1A.3168s0010, SapurV1A.0910s0010, SapurV1A.0167s0250, SapurV1A.2143s0010, SapurV1A.3440s0020, SapurV1A.0252s0300, SapurV1A.0078s0410, SapurV1A.1220s0030, SapurV1A.0176s0420, SapurV1A.0008s0950, SapurV1A.0329s0090, SapurV1A.0021s0800, SapurV1A.0299s0190, SapurV1A.0446s0170,
SapurV1A.0326s0420, SapurV1A.0296s0060, SapurV1A.5615s0010, SapurV1A.0004s0760, SapurV1A.0791s0090, SapurV1A.2699s0020, SapurV1A.0002s1090, SapurV1A.0006s0260, SapurV1A.0741s0030, SapurV1A.0189s0210, SapurV1A.0043s0590, SapurV1A.1378s0040, SapurV1A.0150s0240, SapurV1A.0063s0630, SapurV1A.0951s0040, SapurV1A.0153s0510, SapurV1A.0952s0030, SapurV1A.2244s0020, SapurV1A.0525s0050, SapurV1A.0211s0090, SapurV1A.1526s0020, SapurV1A.1768s0030, SapurV1A.0181s0080, SapurV1A.4862s0010, SapurV1A.0769s0140,
SapurV1A.0391s0110, SapurV1A.0130s0050, SapurV1A.2954s0020, SapurV1A.0104s0430, SapurV1A.0071s0340, SapurV1A.0061s0510, SapurV1A.0306s0200, SapurV1A.0790s0010, SapurV1A.0046s0270, SapurV1A.0001s2170, SapurV1A.0044s0270, SapurV1A.4140s0010, SapurV1A.0200s0350, SapurV1A.0250s0060, SapurV1A.0143s0130, SapurV1A.0350s0010, SapurV1A.0736s0140, SapurV1A.2649s0020, SapurV1A.1518s0040, SapurV1A.0253s0230, SapurV1A.0079s0150, SapurV1A.0485s0080, SapurV1A.1496s0110, SapurV1A.1046s0010, SapurV1A.0371s0060,
SapurV1A.0364s0320, SapurV1A.0001s0650, SapurV1A.0002s1060, SapurV1A.5296s0010, SapurV1A.0238s0030, SapurV1A.0007s0540, SapurV1A.0775s0220, SapurV1A.0835s0060, SapurV1A.0113s0370, SapurV1A.0899s0150, SapurV1A.2589s0010, SapurV1A.0937s0040, SapurV1A.0921s0080, SapurV1A.0067s0020, SapurV1A.0347s0150, SapurV1A.1072s0030, SapurV1A.0234s0210, SapurV1A.0630s0130, SapurV1A.0598s0040, SapurV1A.0477s0140, SapurV1A.0115s0490, SapurV1A.7340s0010, SapurV1A.0017s0150, SapurV1A.0069s0420, SapurV1A.0670s0220,
SapurV1A.0374s0130, SapurV1A.0341s0060, SapurV1A.1120s0030, SapurV1A.1350s0040, SapurV1A.0262s0410, SapurV1A.0192s0130, SapurV1A.0932s0150, SapurV1A.0059s0270, SapurV1A.0029s0760, SapurV1A.1640s0070, SapurV1A.0204s0070, SapurV1A.0231s0130, SapurV1A.3510s0010, SapurV1A.0857s0020, SapurV1A.1081s0020, SapurV1A.0910s0040, SapurV1A.1246s0030, SapurV1A.0343s0030, SapurV1A.1043s0070, SapurV1A.2948s0010, SapurV1A.0030s0380, SapurV1A.0004s1300, SapurV1A.5479s0010, SapurV1A.0933s0110, SapurV1A.0347s0140,
SapurV1A.0503s0080, SapurV1A.3210s0030, SapurV1A.0339s0020, SapurV1A.1501s0010, SapurV1A.0272s0240, SapurV1A.0310s0140, SapurV1A.0236s0220, SapurV1A.3467s0010, SapurV1A.1217s0040, SapurV1A.0699s0080, SapurV1A.2264s0010, SapurV1A.0138s0180, SapurV1A.1071s0070, SapurV1A.0073s0410, SapurV1A.0676s0120, SapurV1A.0281s0240, SapurV1A.0655s0080, SapurV1A.0176s0370, SapurV1A.0153s0140, SapurV1A.0836s0120, SapurV1A.0711s0020, SapurV1A.3914s0020, SapurV1A.0921s0040, SapurV1A.1994s0030, SapurV1A.0594s0080,
SapurV1A.0061s0530, SapurV1A.0913s0090, SapurV1A.2639s0010, SapurV1A.0065s0560, SapurV1A.0350s0030, SapurV1A.0041s0650, SapurV1A.5454s0010, SapurV1A.0499s0150, SapurV1A.0025s0830, SapurV1A.0107s0070, SapurV1A.2595s0010, SapurV1A.0130s0180, SapurV1A.0305s0070, SapurV1A.0007s1180, SapurV1A.0162s0450, SapurV1A.0825s0090, SapurV1A.0262s0390, SapurV1A.0126s0080, SapurV1A.0072s0290, SapurV1A.0164s0510, SapurV1A.0099s0350, SapurV1A.0295s0280, SapurV1A.2286s0050, SapurV1A.0155s0210, SapurV1A.0192s0370,
SapurV1A.0353s0120, SapurV1A.0389s0110, SapurV1A.3851s0020, SapurV1A.0566s0190, SapurV1A.0363s0050, SapurV1A.0417s0120, SapurV1A.0001s2100, SapurV1A.0089s0240, SapurV1A.0010s0860, SapurV1A.1926s0030, SapurV1A.0170s0020, SapurV1A.0024s0700, SapurV1A.0699s0260, SapurV1A.0430s0050, SapurV1A.2296s0020, SapurV1A.0209s0280, SapurV1A.0253s0390, SapurV1A.0090s0560, SapurV1A.0452s0020, SapurV1A.1154s0070, SapurV1A.0442s0270, SapurV1A.0419s0330, SapurV1A.1195s0090, SapurV1A.0581s0140, SapurV1A.0267s0170,
SapurV1A.0018s0690, SapurV1A.0149s0250, SapurV1A.0114s0420, SapurV1A.0415s0230, SapurV1A.3516s0010, SapurV1A.0557s0220, SapurV1A.0630s0080, SapurV1A.0894s0180, SapurV1A.0386s0140, SapurV1A.0143s0030, SapurV1A.0369s0240, SapurV1A.1214s0040, SapurV1A.0150s0230, SapurV1A.0022s0660, SapurV1A.1291s0040, SapurV1A.0505s0140, SapurV1A.0036s1270, SapurV1A.0142s0260, SapurV1A.0017s0110, SapurV1A.1291s0010, SapurV1A.0115s0390, SapurV1A.0136s0030, SapurV1A.0496s0080, SapurV1A.0063s0080, SapurV1A.0117s0030,
SapurV1A.0114s0520, SapurV1A.0011s0560, SapurV1A.0192s0250, SapurV1A.0622s0020, SapurV1A.1667s0020, SapurV1A.1829s0080, SapurV1A.0176s0430, SapurV1A.1263s0010, SapurV1A.0053s0180, SapurV1A.2655s0020, SapurV1A.0911s0080, SapurV1A.0909s0010, SapurV1A.0298s0120, SapurV1A.0669s0150, SapurV1A.0279s0210, SapurV1A.0046s0060, SapurV1A.0365s0220, SapurV1A.0052s0650, SapurV1A.1219s0060, SapurV1A.0675s0110, SapurV1A.0816s0040, SapurV1A.0001s2370, SapurV1A.0044s0370, SapurV1A.0235s0190, SapurV1A.1597s0030,
SapurV1A.0670s0200, SapurV1A.0069s0310, SapurV1A.0304s0220, SapurV1A.0160s0080, SapurV1A.0483s0030, SapurV1A.1625s0020, SapurV1A.0274s0100, SapurV1A.0131s0410, SapurV1A.0739s0100, SapurV1A.1494s0060, SapurV1A.0345s0160, SapurV1A.1022s0080, SapurV1A.0729s0210, SapurV1A.0764s0080, SapurV1A.0776s0150, SapurV1A.0086s0240, SapurV1A.1546s0030, SapurV1A.0167s0440, SapurV1A.0080s0130, SapurV1A.0649s0010, SapurV1A.0350s0190, SapurV1A.4022s0010, SapurV1A.3852s0010, SapurV1A.2388s0020, SapurV1A.0705s0090,
SapurV1A.0024s0020, SapurV1A.0055s0310, SapurV1A.0187s0080, SapurV1A.0554s0090, SapurV1A.0462s0100, SapurV1A.0009s0120, SapurV1A.0499s0120, SapurV1A.0452s0120, SapurV1A.0009s0210, SapurV1A.0676s0020, SapurV1A.0049s0100, SapurV1A.0688s0100, SapurV1A.0308s0030, SapurV1A.0083s0260, SapurV1A.1412s0080, SapurV1A.0284s0120, SapurV1A.0570s0030, SapurV1A.0601s0160, SapurV1A.1798s0020, SapurV1A.3669s0010, SapurV1A.0923s0020, SapurV1A.2204s0010, SapurV1A.1912s0010, SapurV1A.1207s0010, SapurV1A.0306s0110,
SapurV1A.0001s2350, SapurV1A.0054s0480, SapurV1A.0920s0030, SapurV1A.0243s0230, SapurV1A.1817s0010, SapurV1A.0039s0710, SapurV1A.0026s0340, SapurV1A.0326s0360, SapurV1A.0135s0540, SapurV1A.0069s0110, SapurV1A.0125s0620, SapurV1A.0273s0080, SapurV1A.0678s0160, SapurV1A.0548s0190, SapurV1A.0093s0630, SapurV1A.0580s0150, SapurV1A.3043s0010, SapurV1A.0089s0200, SapurV1A.0125s0510, SapurV1A.1086s0040, SapurV1A.0326s0070, SapurV1A.0018s0680, SapurV1A.0344s0340, SapurV1A.0471s0080, SapurV1A.0174s0210,
SapurV1A.1087s0020, SapurV1A.0920s0170, SapurV1A.0061s0680, SapurV1A.0080s0490, SapurV1A.0191s0190, SapurV1A.0144s0210, SapurV1A.1082s0020, SapurV1A.0956s0050, SapurV1A.0202s0430, SapurV1A.2952s0020, SapurV1A.0032s0620, SapurV1A.2305s0010, SapurV1A.0294s0040, SapurV1A.0558s0100, SapurV1A.1255s0100, SapurV1A.0879s0040, SapurV1A.0158s0450, SapurV1A.1188s0080, SapurV1A.0167s0320, SapurV1A.0746s0050, SapurV1A.0006s1160, SapurV1A.1080s0070, SapurV1A.0413s0030, SapurV1A.3180s0010, SapurV1A.0699s0300,
SapurV1A.0138s0130, SapurV1A.0586s0100, SapurV1A.0340s0020, SapurV1A.0424s0070, SapurV1A.0343s0070, SapurV1A.0498s0130, SapurV1A.0144s0040, SapurV1A.0708s0020, SapurV1A.1505s0030, SapurV1A.4216s0020, SapurV1A.0326s0020, SapurV1A.0162s0080, SapurV1A.1176s0020, SapurV1A.3110s0010, SapurV1A.0797s0120, SapurV1A.0053s0210, SapurV1A.0048s0520, SapurV1A.0860s0070, SapurV1A.0537s0170, SapurV1A.0200s0060, SapurV1A.1676s0050, SapurV1A.0825s0080, SapurV1A.0153s0610, SapurV1A.0557s0180, SapurV1A.0250s0340,
SapurV1A.0487s0160, SapurV1A.0523s0030, SapurV1A.0079s0410, SapurV1A.0017s0720, SapurV1A.1153s0030, SapurV1A.1043s0010, SapurV1A.0133s0090, SapurV1A.0111s0410, SapurV1A.0228s0170, SapurV1A.0269s0040, SapurV1A.0989s0100, SapurV1A.0064s0190, SapurV1A.0709s0200, SapurV1A.0574s0130, SapurV1A.0326s0350, SapurV1A.0431s0010, SapurV1A.3399s0010, SapurV1A.0078s0050, SapurV1A.0107s0430, SapurV1A.0182s0280, SapurV1A.0561s0300, SapurV1A.0691s0200, SapurV1A.1312s0050, SapurV1A.1793s0010, SapurV1A.2612s0010,
SapurV1A.0129s0290, SapurV1A.0304s0210, SapurV1A.0047s0230, SapurV1A.0333s0020, SapurV1A.4758s0010, SapurV1A.0052s0530, SapurV1A.3890s0010, SapurV1A.0200s0370, SapurV1A.0036s0670, SapurV1A.0326s0130, SapurV1A.1209s0050, SapurV1A.0013s0130, SapurV1A.0160s0180, SapurV1A.0629s0010, SapurV1A.0062s0030, SapurV1A.2051s0030, SapurV1A.0133s0320, SapurV1A.0074s0170, SapurV1A.0638s0110, SapurV1A.0567s0070, SapurV1A.0021s0840, SapurV1A.1294s0050, SapurV1A.0219s0070, SapurV1A.0143s0290, SapurV1A.5124s0010,
SapurV1A.0977s0110, SapurV1A.0720s0190, SapurV1A.0449s0110, SapurV1A.0174s0300, SapurV1A.0272s0250, SapurV1A.1149s0090, SapurV1A.0847s0050, SapurV1A.0019s0840, SapurV1A.0452s0160, SapurV1A.0095s0090, SapurV1A.0025s0450, SapurV1A.0595s0150, SapurV1A.1055s0120, SapurV1A.1352s0050, SapurV1A.0248s0370, SapurV1A.0325s0030, SapurV1A.7109s0010, SapurV1A.1326s0060, SapurV1A.1127s0010, SapurV1A.0888s0150, SapurV1A.0728s0120, SapurV1A.1114s0070, SapurV1A.0028s0470, SapurV1A.0254s0020, SapurV1A.0205s0130,
SapurV1A.0085s0170, SapurV1A.1271s0100, SapurV1A.0056s0640, SapurV1A.0254s0110, SapurV1A.0032s0540, SapurV1A.0670s0020, SapurV1A.1378s0050, SapurV1A.0029s0270, SapurV1A.0534s0290, SapurV1A.0256s0100, SapurV1A.0668s0090, SapurV1A.1623s0070, SapurV1A.0001s1420, SapurV1A.0110s0370, SapurV1A.0198s0210, SapurV1A.1164s0100, SapurV1A.0348s0300, SapurV1A.0368s0010, SapurV1A.0388s0220, SapurV1A.1226s0030, SapurV1A.0149s0510, SapurV1A.0345s0180, SapurV1A.0363s0190, SapurV1A.0290s0240, SapurV1A.0157s0210,
SapurV1A.0115s0170, SapurV1A.0317s0040, SapurV1A.0082s0480, SapurV1A.0279s0100, SapurV1A.0162s0090, SapurV1A.0072s0570, SapurV1A.1069s0080, SapurV1A.0744s0130, SapurV1A.0613s0180, SapurV1A.0081s0130, SapurV1A.0442s0070, SapurV1A.0707s0010, SapurV1A.0976s0020, SapurV1A.0592s0040, SapurV1A.0053s0230, SapurV1A.4189s0020, SapurV1A.0007s0480, SapurV1A.0004s0950, SapurV1A.0233s0030, SapurV1A.1131s0050, SapurV1A.0554s0250, SapurV1A.1546s0040, SapurV1A.0298s0260, SapurV1A.0105s0140, SapurV1A.0185s0070,
SapurV1A.0470s0180, SapurV1A.0276s0250, SapurV1A.0721s0090, SapurV1A.0144s0240, SapurV1A.4368s0010, SapurV1A.0076s0290, SapurV1A.0252s0280, SapurV1A.0184s0390, SapurV1A.0066s0400, SapurV1A.0133s0390, SapurV1A.0403s0020, SapurV1A.0083s0440, SapurV1A.0338s0220, SapurV1A.0053s0760, SapurV1A.0118s0530, SapurV1A.0176s0210, SapurV1A.0212s0150, SapurV1A.0295s0260, SapurV1A.2377s0020, SapurV1A.1225s0150, SapurV1A.0825s0220, SapurV1A.0573s0040, SapurV1A.0125s0600, SapurV1A.0023s0030, SapurV1A.0036s0030,
SapurV1A.0412s0040, SapurV1A.0703s0100, SapurV1A.0166s0230, SapurV1A.0709s0040, SapurV1A.0994s0050, SapurV1A.0177s0010, SapurV1A.0126s0160, SapurV1A.2044s0010, SapurV1A.0266s0250, SapurV1A.2178s0030, SapurV1A.0041s0200, SapurV1A.1070s0150, SapurV1A.0316s0100, SapurV1A.0209s0140, SapurV1A.0164s0120, SapurV1A.3635s0010, SapurV1A.4013s0010, SapurV1A.0287s0070, SapurV1A.0125s0050, SapurV1A.0449s0230, SapurV1A.2343s0050, SapurV1A.0862s0130, SapurV1A.0012s0180, SapurV1A.0894s0150, SapurV1A.0025s0560,
SapurV1A.0378s0170, SapurV1A.0340s0250, SapurV1A.0001s1290, SapurV1A.0104s0190, SapurV1A.0248s0130, SapurV1A.0108s0290, SapurV1A.0219s0470, SapurV1A.0085s0560, SapurV1A.1153s0060, SapurV1A.1689s0020, SapurV1A.2164s0010, SapurV1A.0930s0040, SapurV1A.1970s0010, SapurV1A.0808s0160, SapurV1A.0312s0280, SapurV1A.0465s0280, SapurV1A.0151s0070, SapurV1A.0999s0010, SapurV1A.0586s0140, SapurV1A.0757s0070, SapurV1A.0132s0010, SapurV1A.0151s0420, SapurV1A.0454s0130, SapurV1A.3940s0010, SapurV1A.0065s0610,
SapurV1A.0285s0210, SapurV1A.1571s0080, SapurV1A.0361s0260, SapurV1A.1829s0040, SapurV1A.0280s0080, SapurV1A.0015s0120, SapurV1A.0910s0050, SapurV1A.0005s0160, SapurV1A.1447s0100, SapurV1A.1200s0010, SapurV1A.0120s0320, SapurV1A.0405s0130, SapurV1A.0084s0100, SapurV1A.0042s0640, SapurV1A.0418s0250, SapurV1A.0009s0920, SapurV1A.0009s0150, SapurV1A.0013s0580, SapurV1A.0299s0040, SapurV1A.0174s0250, SapurV1A.0065s0340, SapurV1A.0458s0280, SapurV1A.2070s0010, SapurV1A.1706s0020, SapurV1A.0357s0010,
SapurV1A.2003s0070, SapurV1A.0413s0050, SapurV1A.0307s0030, SapurV1A.1086s0110, SapurV1A.2583s0010, SapurV1A.1101s0030, SapurV1A.0751s0110, SapurV1A.0811s0130, SapurV1A.0016s0250, SapurV1A.0423s0030, SapurV1A.0122s0400, SapurV1A.2935s0010, SapurV1A.0095s0040, SapurV1A.0042s0230, SapurV1A.0102s0030, SapurV1A.4129s0010, SapurV1A.0227s0090, SapurV1A.0024s0500, SapurV1A.0140s0380, SapurV1A.0203s0290, SapurV1A.0493s0130, SapurV1A.0057s0530, SapurV1A.0274s0020, SapurV1A.2249s0020, SapurV1A.0403s0190,
SapurV1A.1237s0110, SapurV1A.1118s0070, SapurV1A.0250s0290, SapurV1A.1497s0020, SapurV1A.5935s0010, SapurV1A.0103s0060, SapurV1A.0092s0360, SapurV1A.0218s0200, SapurV1A.0167s0020, SapurV1A.0001s1900, SapurV1A.0016s0040, SapurV1A.0272s0040, SapurV1A.0554s0070, SapurV1A.0338s0270, SapurV1A.0978s0040, SapurV1A.0294s0250, SapurV1A.1287s0020, SapurV1A.0101s0460, SapurV1A.0140s0130, SapurV1A.0578s0130, SapurV1A.0316s0260, SapurV1A.0730s0020, SapurV1A.0142s0060, SapurV1A.0236s0250, SapurV1A.0574s0010,
SapurV1A.0191s0070, SapurV1A.1615s0030, SapurV1A.2151s0020, SapurV1A.0253s0070, SapurV1A.2473s0010, SapurV1A.0219s0430, SapurV1A.0251s0270, SapurV1A.5411s0010, SapurV1A.0019s0500, SapurV1A.0321s0180, SapurV1A.0018s0020, SapurV1A.0601s0030, SapurV1A.0973s0030, SapurV1A.0430s0130, SapurV1A.1010s0020, SapurV1A.0607s0070, SapurV1A.0073s0230, SapurV1A.0707s0140, SapurV1A.0065s0230, SapurV1A.0001s1180, SapurV1A.1021s0020, SapurV1A.0112s0200, SapurV1A.1238s0010, SapurV1A.0317s0060, SapurV1A.1255s0030,
SapurV1A.0154s0010, SapurV1A.1363s0040, SapurV1A.0012s0870, SapurV1A.0051s0490, SapurV1A.1496s0040, SapurV1A.0338s0040, SapurV1A.0052s0050, SapurV1A.2003s0050, SapurV1A.0197s0220, SapurV1A.0043s0630, SapurV1A.0053s0220, SapurV1A.0975s0060, SapurV1A.0194s0170, SapurV1A.0086s0180, SapurV1A.0215s0330, SapurV1A.0974s0100, SapurV1A.0017s0480, SapurV1A.0003s0530, SapurV1A.0514s0220, SapurV1A.0514s0200, SapurV1A.0280s0230, SapurV1A.0786s0030, SapurV1A.0441s0320, SapurV1A.0055s0090, SapurV1A.0054s0560,
SapurV1A.0078s0040, SapurV1A.0132s0070, SapurV1A.0722s0020, SapurV1A.0058s0190, SapurV1A.0699s0210, SapurV1A.0333s0360, SapurV1A.0110s0360, SapurV1A.3334s0010, SapurV1A.0890s0060, SapurV1A.0047s0150, SapurV1A.1624s0030, SapurV1A.0850s0100, SapurV1A.0124s0070, SapurV1A.0920s0130, SapurV1A.0007s0380, SapurV1A.0050s0270, SapurV1A.0660s0120, SapurV1A.2571s0030, SapurV1A.0345s0050, SapurV1A.0231s0210, SapurV1A.0299s0280, SapurV1A.0024s0210, SapurV1A.1192s0020, SapurV1A.0459s0090, SapurV1A.0123s0050,
SapurV1A.0790s0020, SapurV1A.0004s1290, SapurV1A.5138s0010, SapurV1A.0273s0160, SapurV1A.1156s0010, SapurV1A.0520s0120, SapurV1A.0020s0460, SapurV1A.0292s0180, SapurV1A.1084s0050, SapurV1A.0491s0010, SapurV1A.5427s0010, SapurV1A.0206s0420, SapurV1A.0493s0190, SapurV1A.1539s0010, SapurV1A.2086s0010, SapurV1A.1092s0030, SapurV1A.0481s0020, SapurV1A.0388s0270, SapurV1A.6044s0010, SapurV1A.0036s0130, SapurV1A.0775s0100, SapurV1A.0190s0180, SapurV1A.0495s0110, SapurV1A.0345s0100, SapurV1A.5297s0010,
SapurV1A.1392s0020, SapurV1A.0140s0480, SapurV1A.4906s0010, SapurV1A.0067s0570, SapurV1A.1775s0040, SapurV1A.0217s0010, SapurV1A.0085s0150, SapurV1A.0218s0530, SapurV1A.0043s0470, SapurV1A.3033s0010, SapurV1A.1301s0110, SapurV1A.1553s0020, SapurV1A.0498s0230, SapurV1A.0790s0170, SapurV1A.0442s0250, SapurV1A.0805s0130, SapurV1A.0860s0090, SapurV1A.0353s0160, SapurV1A.0784s0190, SapurV1A.1286s0010, SapurV1A.0035s0190, SapurV1A.0182s0110, SapurV1A.3926s0010, SapurV1A.0733s0050, SapurV1A.0095s0660,
SapurV1A.1095s0100, SapurV1A.0741s0040, SapurV1A.0652s0060, SapurV1A.4578s0010, SapurV1A.0013s0140, SapurV1A.0786s0080, SapurV1A.3319s0010, SapurV1A.1000s0030, SapurV1A.0644s0090, SapurV1A.0135s0460, SapurV1A.0466s0170, SapurV1A.0057s0570, SapurV1A.0133s0450, SapurV1A.0765s0060, SapurV1A.1585s0020, SapurV1A.0024s0080, SapurV1A.0841s0070, SapurV1A.0489s0030, SapurV1A.1118s0140, SapurV1A.1041s0040, SapurV1A.1945s0020, SapurV1A.0088s0680, SapurV1A.0244s0010, SapurV1A.1313s0080, SapurV1A.0076s0120,
SapurV1A.1790s0030, SapurV1A.0226s0360, SapurV1A.0710s0100, SapurV1A.1286s0030, SapurV1A.1469s0050, SapurV1A.0255s0220, SapurV1A.0111s0020, SapurV1A.0040s0430, SapurV1A.0439s0010, SapurV1A.1138s0080, SapurV1A.0279s0340, SapurV1A.1747s0050, SapurV1A.0447s0010, SapurV1A.6222s0010, SapurV1A.1567s0010, SapurV1A.0027s0390, SapurV1A.0259s0210, SapurV1A.0196s0230, SapurV1A.0864s0070, SapurV1A.1153s0020, SapurV1A.4211s0010, SapurV1A.0881s0120, SapurV1A.0003s0790, SapurV1A.0987s0040, SapurV1A.0059s0540,
SapurV1A.0010s0920, SapurV1A.1898s0030, SapurV1A.4639s0010, SapurV1A.0200s0160, SapurV1A.0855s0030, SapurV1A.0186s0490, SapurV1A.2011s0010, SapurV1A.0797s0130, SapurV1A.0038s0870, SapurV1A.0470s0020, SapurV1A.0004s0210, SapurV1A.0338s0010, SapurV1A.1699s0030, SapurV1A.1565s0010, SapurV1A.0013s0120, SapurV1A.4105s0020, SapurV1A.0957s0030, SapurV1A.0073s0170, SapurV1A.0048s0580, SapurV1A.0137s0220, SapurV1A.0418s0340, SapurV1A.1034s0090, SapurV1A.1241s0160, SapurV1A.0270s0190, SapurV1A.0993s0130,
SapurV1A.1375s0010, SapurV1A.0072s0280, SapurV1A.0476s0190, SapurV1A.0042s0720, SapurV1A.0220s0520, SapurV1A.0114s0220, SapurV1A.0149s0170, SapurV1A.0468s0300, SapurV1A.2883s0010, SapurV1A.0186s0260, SapurV1A.0515s0120, SapurV1A.0041s0590, SapurV1A.0592s0070, SapurV1A.0102s0430, SapurV1A.0963s0020, SapurV1A.1355s0060, SapurV1A.0001s1210, SapurV1A.0090s0210, SapurV1A.0737s0070, SapurV1A.0208s0330, SapurV1A.0534s0040, SapurV1A.0008s1030, SapurV1A.1105s0140, SapurV1A.0231s0320, SapurV1A.0143s0020,
SapurV1A.0192s0010, SapurV1A.0030s0040, SapurV1A.0042s0470, SapurV1A.1112s0040, SapurV1A.2575s0010, SapurV1A.0333s0340, SapurV1A.0227s0240, SapurV1A.0111s0200, SapurV1A.0226s0170, SapurV1A.0421s0060, SapurV1A.0138s0220, SapurV1A.0029s0520, SapurV1A.0405s0160, SapurV1A.3450s0010, SapurV1A.0192s0080, SapurV1A.0083s0420, SapurV1A.0099s0310, SapurV1A.2939s0030, SapurV1A.0352s0080, SapurV1A.0220s0490, SapurV1A.1414s0030, SapurV1A.0204s0130, SapurV1A.0079s0120, SapurV1A.0940s0020, SapurV1A.1667s0040,
SapurV1A.0421s0020, SapurV1A.0072s0700, SapurV1A.0428s0110, SapurV1A.0909s0130, SapurV1A.0510s0150, SapurV1A.0015s0850, SapurV1A.0958s0020, SapurV1A.0770s0070, SapurV1A.1426s0050, SapurV1A.3215s0030, SapurV1A.0277s0190, SapurV1A.0931s0080, SapurV1A.0117s0380, SapurV1A.0032s0080, SapurV1A.2009s0050, SapurV1A.0038s0420, SapurV1A.0041s0740, SapurV1A.0135s0240, SapurV1A.0919s0140, SapurV1A.0126s0120, SapurV1A.0205s0030, SapurV1A.1200s0090, SapurV1A.1786s0040, SapurV1A.0013s0180, SapurV1A.0061s0480,
SapurV1A.4293s0010, SapurV1A.0189s0280, SapurV1A.0374s0370, SapurV1A.0048s0510, SapurV1A.0309s0190, SapurV1A.0052s0680, SapurV1A.0023s0010, SapurV1A.1274s0070, SapurV1A.0072s0440, SapurV1A.2180s0010, SapurV1A.1300s0020, SapurV1A.0113s0060, SapurV1A.0463s0060, SapurV1A.0683s0040, SapurV1A.3329s0010, SapurV1A.0135s0440, SapurV1A.0828s0070, SapurV1A.0066s0280, SapurV1A.1909s0020, SapurV1A.5175s0010, SapurV1A.0169s0120, SapurV1A.1456s0020, SapurV1A.1065s0050, SapurV1A.0767s0070, SapurV1A.0027s0070,
SapurV1A.0239s0220, SapurV1A.2542s0010, SapurV1A.0595s0170, SapurV1A.1265s0010, SapurV1A.0034s0710, SapurV1A.0566s0200, SapurV1A.0013s0740, SapurV1A.0090s0410, SapurV1A.1561s0020, SapurV1A.0164s0370, SapurV1A.0693s0120, SapurV1A.0213s0230, SapurV1A.0067s0360, SapurV1A.0609s0060, SapurV1A.0182s0210, SapurV1A.0022s0190, SapurV1A.1615s0070, SapurV1A.1503s0040, SapurV1A.0958s0030, SapurV1A.0387s0010, SapurV1A.0053s0480, SapurV1A.0505s0010, SapurV1A.5418s0010, SapurV1A.0140s0440, SapurV1A.3312s0020,
SapurV1A.0796s0040, SapurV1A.0012s0300, SapurV1A.0381s0220, SapurV1A.1532s0060, SapurV1A.0348s0040, SapurV1A.0559s0330, SapurV1A.0156s0110, SapurV1A.0017s0660, SapurV1A.0051s0110, SapurV1A.0766s0110, SapurV1A.0582s0090, SapurV1A.0056s0620, SapurV1A.0279s0330, SapurV1A.0460s0130, SapurV1A.0001s0050, SapurV1A.0902s0100, SapurV1A.1016s0080, SapurV1A.0014s1250, SapurV1A.4221s0010, SapurV1A.1176s0100, SapurV1A.1710s0060, SapurV1A.0617s0010, SapurV1A.0089s0120, SapurV1A.0224s0210, SapurV1A.0327s0040,
SapurV1A.0142s0180, SapurV1A.0463s0200, SapurV1A.1595s0010, SapurV1A.0703s0030, SapurV1A.3788s0010, SapurV1A.0426s0070, SapurV1A.0119s0030, SapurV1A.0139s0090, SapurV1A.2048s0010, SapurV1A.0057s0300, SapurV1A.0039s0700, SapurV1A.0044s0480, SapurV1A.0253s0200, SapurV1A.0023s0530, SapurV1A.0261s0210, SapurV1A.0603s0030, SapurV1A.2047s0010, SapurV1A.0593s0080, SapurV1A.0509s0050, SapurV1A.1083s0050, SapurV1A.0057s0370, SapurV1A.0009s0990, SapurV1A.0404s0060, SapurV1A.0028s0320, SapurV1A.0521s0030,
SapurV1A.0800s0110, SapurV1A.0042s0610, SapurV1A.1095s0020, SapurV1A.0486s0020, SapurV1A.1121s0040, SapurV1A.0392s0180, SapurV1A.1342s0090, SapurV1A.1303s0060, SapurV1A.2897s0030, SapurV1A.0419s0090, SapurV1A.0086s0400, SapurV1A.0797s0020, SapurV1A.0289s0300, SapurV1A.0458s0080, SapurV1A.0021s0020, SapurV1A.0218s0410, SapurV1A.0359s0200, SapurV1A.0580s0140, SapurV1A.0979s0070, SapurV1A.1993s0020, SapurV1A.0001s0040, SapurV1A.0806s0160, SapurV1A.0537s0120, SapurV1A.0225s0370, SapurV1A.0145s0130,
SapurV1A.0114s0410, SapurV1A.1044s0040, SapurV1A.0970s0050, SapurV1A.0032s0320, SapurV1A.0006s0860, SapurV1A.0053s0800, SapurV1A.0133s0410, SapurV1A.0051s0230, SapurV1A.0056s0100, SapurV1A.1810s0020, SapurV1A.0351s0160, SapurV1A.0124s0010, SapurV1A.1210s0080, SapurV1A.0389s0340, SapurV1A.0025s0360, SapurV1A.0098s0480, SapurV1A.0313s0120, SapurV1A.5433s0010, SapurV1A.3486s0010, SapurV1A.6990s0010, SapurV1A.1065s0060, SapurV1A.0325s0180, SapurV1A.0469s0070, SapurV1A.0502s0210, SapurV1A.0115s0250,
SapurV1A.0226s0160, SapurV1A.0127s0200, SapurV1A.0094s0230, SapurV1A.1664s0030, SapurV1A.0045s0230, SapurV1A.0278s0060, SapurV1A.0014s0600, SapurV1A.0112s0160, SapurV1A.0021s0730, SapurV1A.0550s0190, SapurV1A.0507s0050, SapurV1A.0029s0260, SapurV1A.0138s0080, SapurV1A.0190s0220, SapurV1A.0015s0960, SapurV1A.0419s0040, SapurV1A.4221s0020, SapurV1A.0122s0560, SapurV1A.0288s0230, SapurV1A.0061s0080, SapurV1A.0057s0440, SapurV1A.0125s0560, SapurV1A.0172s0200, SapurV1A.2968s0030, SapurV1A.1512s0010,
SapurV1A.3949s0010, SapurV1A.1619s0020, SapurV1A.0817s0030, SapurV1A.4115s0020, SapurV1A.0023s1080, SapurV1A.0281s0260, SapurV1A.0412s0200, SapurV1A.1984s0010, SapurV1A.0580s0030, SapurV1A.0137s0180, SapurV1A.0176s0060, SapurV1A.0678s0010, SapurV1A.0489s0040, SapurV1A.0890s0050, SapurV1A.0011s0320, SapurV1A.0768s0060, SapurV1A.0316s0050, SapurV1A.1663s0010, SapurV1A.1311s0020, SapurV1A.0629s0180, SapurV1A.0166s0380, SapurV1A.0155s0040, SapurV1A.0250s0130, SapurV1A.0200s0230, SapurV1A.0156s0100,
SapurV1A.0809s0040, SapurV1A.0269s0010, SapurV1A.0094s0130, SapurV1A.5854s0010, SapurV1A.0014s1270, SapurV1A.0475s0050, SapurV1A.0418s0270, SapurV1A.0104s0070, SapurV1A.0137s0170, SapurV1A.1467s0040, SapurV1A.0243s0270, SapurV1A.0164s0290, SapurV1A.0049s0130, SapurV1A.0149s0200, SapurV1A.1043s0030, SapurV1A.0805s0030, SapurV1A.0517s0120, SapurV1A.0314s0090, SapurV1A.0050s0110, SapurV1A.0498s0140, SapurV1A.2913s0010, SapurV1A.0046s0210, SapurV1A.0488s0150, SapurV1A.0323s0030, SapurV1A.1766s0020,
SapurV1A.0133s0460, SapurV1A.0387s0070, SapurV1A.1394s0010, SapurV1A.0001s0530, SapurV1A.0402s0080, SapurV1A.0159s0250, SapurV1A.0981s0120, SapurV1A.0094s0480, SapurV1A.0081s0430, SapurV1A.1712s0010, SapurV1A.0010s0230, SapurV1A.1378s0070, SapurV1A.0086s0100, SapurV1A.1110s0050, SapurV1A.1869s0050, SapurV1A.0040s0170, SapurV1A.0534s0010, SapurV1A.0575s0150, SapurV1A.0058s0670, SapurV1A.3023s0010, SapurV1A.1151s0090, SapurV1A.0888s0020, SapurV1A.3637s0010, SapurV1A.0682s0080, SapurV1A.0019s0900,
SapurV1A.0197s0120, SapurV1A.1300s0040, SapurV1A.0050s0090, SapurV1A.0214s0330, SapurV1A.0164s0190, SapurV1A.0365s0260, SapurV1A.1958s0020, SapurV1A.0419s0270, SapurV1A.0038s0900, SapurV1A.0320s0010, SapurV1A.0042s0110, SapurV1A.0601s0070, SapurV1A.1242s0060, SapurV1A.0072s0230, SapurV1A.0892s0030, SapurV1A.0388s0030, SapurV1A.0795s0090, SapurV1A.2415s0030, SapurV1A.0592s0050, SapurV1A.2217s0010, SapurV1A.0133s0150, SapurV1A.0224s0010, SapurV1A.0573s0200, SapurV1A.1446s0010, SapurV1A.0726s0080,
SapurV1A.0111s0070, SapurV1A.2325s0030, SapurV1A.0043s0040, SapurV1A.0165s0070, SapurV1A.0236s0230, SapurV1A.0826s0130, SapurV1A.0743s0080, SapurV1A.0367s0170, SapurV1A.0049s0120, SapurV1A.2392s0010, SapurV1A.3696s0010, SapurV1A.0061s0060, SapurV1A.0004s0010, SapurV1A.0305s0110, SapurV1A.0673s0130, SapurV1A.1901s0010, SapurV1A.0036s0630, SapurV1A.0017s0310, SapurV1A.0023s0610, SapurV1A.0473s0210, SapurV1A.0386s0260, SapurV1A.0171s0450, SapurV1A.0783s0030, SapurV1A.0122s0340, SapurV1A.3067s0010,
SapurV1A.0276s0150, SapurV1A.0046s0300, SapurV1A.0167s0080, SapurV1A.2689s0010, SapurV1A.0055s0120, SapurV1A.0174s0020, SapurV1A.0188s0290, SapurV1A.0114s0400, SapurV1A.0072s0510, SapurV1A.0008s0240, SapurV1A.0026s0090, SapurV1A.0070s0270, SapurV1A.0468s0290, SapurV1A.7292s0010, SapurV1A.0022s0600, SapurV1A.1120s0020, SapurV1A.0450s0250, SapurV1A.0842s0140, SapurV1A.0039s0330, SapurV1A.1114s0020, SapurV1A.0226s0020, SapurV1A.2575s0020, SapurV1A.0260s0030, SapurV1A.0355s0080, SapurV1A.0038s0780,
SapurV1A.0415s0210, SapurV1A.0790s0090, SapurV1A.5426s0020, SapurV1A.0272s0280, SapurV1A.0433s0090, SapurV1A.0086s0410, SapurV1A.0220s0440, SapurV1A.0285s0230, SapurV1A.0559s0140, SapurV1A.0063s0130, SapurV1A.0241s0210, SapurV1A.0236s0340, SapurV1A.0071s0710, SapurV1A.0311s0010, SapurV1A.0727s0110, SapurV1A.0134s0160, SapurV1A.0079s0300, SapurV1A.5766s0010, SapurV1A.1034s0070, SapurV1A.0074s0130, SapurV1A.0354s0250, SapurV1A.1090s0050, SapurV1A.0227s0180, SapurV1A.0996s0030, SapurV1A.0708s0170,
SapurV1A.0028s0530, SapurV1A.0010s0170, SapurV1A.1665s0010, SapurV1A.0027s0370, SapurV1A.0021s0850, SapurV1A.1417s0040, SapurV1A.0356s0260, SapurV1A.0130s0330, SapurV1A.0694s0040, SapurV1A.2641s0040, SapurV1A.0195s0200, SapurV1A.0696s0080, SapurV1A.0009s1400, SapurV1A.0076s0350, SapurV1A.1334s0040, SapurV1A.0641s0140, SapurV1A.0576s0070, SapurV1A.0137s0280, SapurV1A.1836s0030, SapurV1A.0140s0490, SapurV1A.1680s0020, SapurV1A.0327s0080, SapurV1A.0374s0180, SapurV1A.0749s0130, SapurV1A.0407s0120,
SapurV1A.0370s0030, SapurV1A.0208s0370, SapurV1A.0839s0090, SapurV1A.3188s0010, SapurV1A.1368s0040, SapurV1A.0442s0150, SapurV1A.0068s0200, SapurV1A.0077s0260, SapurV1A.0260s0220, SapurV1A.1467s0010, SapurV1A.0312s0240, SapurV1A.0417s0040, SapurV1A.0052s0880, SapurV1A.0971s0050, SapurV1A.0507s0180, SapurV1A.0092s0160, SapurV1A.0273s0040, SapurV1A.0014s0550, SapurV1A.0158s0130, SapurV1A.0395s0140, SapurV1A.0009s1140, SapurV1A.1523s0080, SapurV1A.0495s0130, SapurV1A.0332s0140, SapurV1A.0701s0060,
SapurV1A.0281s0070, SapurV1A.0691s0140, SapurV1A.0083s0530, SapurV1A.0043s0270, SapurV1A.1021s0070, SapurV1A.0100s0020, SapurV1A.0256s0180, SapurV1A.0041s0070, SapurV1A.5672s0010, SapurV1A.0147s0070, SapurV1A.0027s0660, SapurV1A.0016s0500, SapurV1A.0609s0040, SapurV1A.0604s0010, SapurV1A.0113s0250, SapurV1A.2158s0020, SapurV1A.0038s0640, SapurV1A.0294s0320, SapurV1A.1219s0050, SapurV1A.0803s0090, SapurV1A.0775s0190, SapurV1A.0211s0130, SapurV1A.0302s0010, SapurV1A.0027s0940, SapurV1A.0825s0100,
SapurV1A.0693s0050, SapurV1A.0013s0990, SapurV1A.0498s0260, SapurV1A.0258s0180, SapurV1A.1254s0060, SapurV1A.0338s0260, SapurV1A.0730s0080, SapurV1A.0027s0540, SapurV1A.0004s0070, SapurV1A.0359s0260, SapurV1A.0255s0290, SapurV1A.0762s0090, SapurV1A.0216s0430, SapurV1A.0026s0150, SapurV1A.0657s0160, SapurV1A.0316s0010, SapurV1A.2929s0020, SapurV1A.0363s0170, SapurV1A.0065s0540, SapurV1A.0309s0170, SapurV1A.0216s0370, SapurV1A.0099s0010, SapurV1A.0942s0110, SapurV1A.0035s0590, SapurV1A.1224s0020,
SapurV1A.0021s0080, SapurV1A.0468s0320, SapurV1A.0616s0110, SapurV1A.0017s0510, SapurV1A.0177s0110, SapurV1A.0043s0150, SapurV1A.0767s0080, SapurV1A.0594s0150, SapurV1A.0375s0090, SapurV1A.1059s0090, SapurV1A.0490s0030, SapurV1A.0898s0010, SapurV1A.0981s0110, SapurV1A.0501s0150, SapurV1A.1116s0030, SapurV1A.0045s0440, SapurV1A.0503s0060, SapurV1A.0029s0420, SapurV1A.0480s0090, SapurV1A.0814s0090, SapurV1A.0494s0080, SapurV1A.2535s0020, SapurV1A.0130s0120, SapurV1A.0015s0210, SapurV1A.0070s0630,
SapurV1A.5606s0010, SapurV1A.0080s0190, SapurV1A.2400s0020, SapurV1A.1342s0120, SapurV1A.0701s0080, SapurV1A.0431s0130, SapurV1A.0794s0130, SapurV1A.1002s0040, SapurV1A.0445s0140, SapurV1A.0344s0030, SapurV1A.0020s0660, SapurV1A.0394s0180, SapurV1A.0035s0290, SapurV1A.0164s0350, SapurV1A.1257s0090, SapurV1A.0292s0140, SapurV1A.0074s0070, SapurV1A.0810s0170, SapurV1A.0060s0740, SapurV1A.2600s0010, SapurV1A.0553s0060, SapurV1A.0187s0290, SapurV1A.0206s0360, SapurV1A.0004s1320, SapurV1A.0095s0350,
SapurV1A.2095s0020, SapurV1A.0354s0100, SapurV1A.0879s0070, SapurV1A.0232s0040, SapurV1A.0661s0110, SapurV1A.0044s0030, SapurV1A.0242s0030, SapurV1A.0255s0230, SapurV1A.1732s0040, SapurV1A.0557s0310, SapurV1A.0760s0010, SapurV1A.0522s0050, SapurV1A.0292s0260, SapurV1A.1010s0030, SapurV1A.3318s0020, SapurV1A.0097s0010, SapurV1A.0264s0370, SapurV1A.0051s0650, SapurV1A.0700s0110, SapurV1A.0029s0480, SapurV1A.2660s0010, SapurV1A.0016s0070, SapurV1A.0822s0040, SapurV1A.0290s0160, SapurV1A.0011s0100,
SapurV1A.0807s0050, SapurV1A.0218s0050, SapurV1A.0034s0340, SapurV1A.0059s0460, SapurV1A.0052s0420, SapurV1A.1145s0070, SapurV1A.0434s0040, SapurV1A.0294s0380, SapurV1A.0357s0100, SapurV1A.0263s0230, SapurV1A.0162s0260, SapurV1A.0081s0440, SapurV1A.0373s0060, SapurV1A.0933s0050, SapurV1A.1692s0020, SapurV1A.0101s0040, SapurV1A.0602s0120, SapurV1A.0207s0210, SapurV1A.0266s0030, SapurV1A.0036s1180, SapurV1A.0033s0010, SapurV1A.0452s0210, SapurV1A.0431s0090, SapurV1A.0885s0130, SapurV1A.0244s0190,
SapurV1A.0045s0030, SapurV1A.1303s0100, SapurV1A.1451s0030, SapurV1A.0544s0250, SapurV1A.0559s0120, SapurV1A.1340s0030, SapurV1A.2804s0010, SapurV1A.0477s0220, SapurV1A.0483s0080, SapurV1A.2716s0020, SapurV1A.0225s0200, SapurV1A.0188s0270, SapurV1A.0072s0370, SapurV1A.0664s0010, SapurV1A.1340s0010, SapurV1A.0487s0060, SapurV1A.2394s0020, SapurV1A.0024s0640, SapurV1A.0077s0220, SapurV1A.0878s0140, SapurV1A.0098s0420, SapurV1A.1704s0010, SapurV1A.0377s0020, SapurV1A.0027s0080, SapurV1A.0350s0260,
SapurV1A.0022s0470, SapurV1A.0485s0210, SapurV1A.0011s0340, SapurV1A.0014s0010, SapurV1A.0421s0090, SapurV1A.0601s0180, SapurV1A.1332s0040, SapurV1A.0465s0250, SapurV1A.0010s1170, SapurV1A.0350s0210, SapurV1A.0256s0040, SapurV1A.2875s0020, SapurV1A.0182s0190, SapurV1A.0001s2680, SapurV1A.0774s0040, SapurV1A.0375s0240, SapurV1A.2777s0040, SapurV1A.0019s0230, SapurV1A.1680s0050, SapurV1A.0537s0190, SapurV1A.0016s1010, SapurV1A.0419s0210, SapurV1A.0260s0140, SapurV1A.0356s0230, SapurV1A.6945s0010
